Peroxisome - Corynebacterium heidelbergense
KEGG pathway chei04146
Organism: Corynebacterium heidelbergense (Prokaryotes > Bacteria > Actinomycetota > Corynebacterium)
Projected from a reference pathway through KEGG orthologs, so not all of it need apply to this organism.
Class: Cellular Processes > Transport and catabolism

Peroxisomes are essential organelles that play a key role in redox signalling and lipid homeostasis. They contribute to many crucial metabolic processes such as fatty acid oxidation, biosynthesis of ether lipids and free radical detoxification. The biogenesis of peroxisomes starts with the early peroxins PEX3, PEX16 and PEX19 and proceeds via several steps. The import of membrane proteins into peroxisomes needs PEX19 for recognition, targeting and insertion via docking at PEX3. Matrix proteins in the cytosol are recognized by peroxisomal targeting signals (PTS) and transported to the docking complex at the peroxisomal membrane. Peroxisomes' deficiencies lead to severe and often fatal inherited peroxisomal disorders (PD). PDs are usually classified in two groups. The first group is disorders of peroxisome biogenesis which include Zellweger syndrome, and the second group is single peroxisomal enzyme deficiencies.

[Genes]
- acrC2 (CHEID_09630): Acryloyl-CoA reductase (NADH) [K00232; EC 1.3.3.6]
- CHEID_03495: Long-chain-fatty-acid--CoA ligase FadD15 [K01897; EC 6.2.1.3]
- fadD1 (CHEID_09440): Long-chain-fatty-acid--CoA ligase [K01897; EC 6.2.1.3]
- fadD2 (CHEID_10440): Long-chain-fatty-acid--CoA ligase [K01897; EC 6.2.1.3]
- CHEID_00310: putative FAD-linked oxidoreductase [K00803; EC 2.5.1.26]
- icd (CHEID_08615): Isocitrate dehydrogenase [NADP] [K00031; EC 1.1.1.42]
- katA (CHEID_09875): Catalase [K03781; EC 1.11.1.6]
- sodA (CHEID_00560): Superoxide dismutase [Mn] [K04564; EC 1.15.1.1]
